EMBL GEMs Ekhidna lutea DSM 19307: Inorganic Ion Transport and Metabolism
Organism: Ekhidna lutea DSM 19307
21 reactions and 13 genes.
The model file names no subsystems; reactions are grouped by the subsystem or pathway that their identifiers have in BiGG, VMH, KEGG or MetaCyc, so a group may be only a fragment of its pathway.

- Arsenate + 2 Reduced glutathione → Arsenite + Oxidized glutathione + H2O in the cytosol. Arsenate reductase (EC 1.20.4.1), encoded by WP_089357021.1.
- Calcium [cytosol] + Sodium [periplasm] ⇌ Sodium [cytosol] + Calcium [periplasm]. Calcium / sodium antiporter (1:1), encoded by WP_089358363.1.
- Cadmium [periplasm] → Cadmium [cytosol]. Cadmium (+2) transport in via permease (no H+), no gene assigned.
- H+ [cytosol] + 2 Chloride [periplasm] → 2 Chloride [cytosol] + H+ [periplasm]. Chloride transport out via proton antiport (2:1) (periplasm), encoded by WP_089355279.1.
- Cu2+ [periplasm] → Cu2+ [cytosol]. Copper transport in via permease (no H+), no gene assigned.
- ATP [cytosol] + H2O [cytosol] + Fe3+ [periplasm] → ADP [cytosol] + Fe3+ [cytosol] + H+ [cytosol] + Phosphate [cytosol]. Iron (III) transport via ABC system (periplasm to cytoplasm) (EC 3.6.3.30), encoded by WP_089357403.1 and WP_089357404.1 and WP_089357405.1.
- ATP [cytosol] + H2O [cytosol] + Fe-enterobactin [periplasm] → ADP [cytosol] + Fe-enterobactin [cytosol] + H+ [cytosol] + Phosphate [cytosol]. Fe-enterobactin transport via ABC system (periplasm) (EC 3.6.3.34), no gene assigned.
- 2 Fe-enterobactin + Reduced FMN → 2 Enterochelin + 2 Fe2+ + FMN + 2 H+ in the cytosol. Fe-enterobactin reduction (Fe(III)-unloading), no gene assigned.
- Enterochelin [periplasm] + H+ [periplasm] → H+ [cytosol] + Enterochelin [extracellular space]. Enterochelin transport (secretion periplasm), encoded by WP_089357957.1.
- ATP [cytosol] + H2O [cytosol] + Magnesium [periplasm] → ADP [cytosol] + H+ [cytosol] + Magnesium [cytosol] + Phosphate [cytosol]. Magnesium (Mg+2) ABC transporter (ubtake, periplasm) (EC 3.6.3.2), encoded by WP_089356098.1.
- ATP [cytosol] + H2O [cytosol] + Molybdate [periplasm] → ADP [cytosol] + H+ [cytosol] + Molybdate [cytosol] + Phosphate [cytosol]. Molybdate transport via ABC system (periplasm) (EC 3.6.3.29), no gene assigned.
- Sodium [cytosol] + H+ [periplasm] → H+ [cytosol] + Sodium [periplasm]. Sodium transport out via proton antiport (cytoplasm to periplasm), encoded by WP_089357298.1 or WP_089358002.1.
- Ammonium [periplasm] ⇌ Ammonium [cytosol]. Ammonia reversible transport (periplasm), encoded by WP_089355370.1 (can also be spontaneous).
- Nitrite [cytosol] + Nitrate [periplasm] → Nitrate [cytosol] + Nitrite [periplasm]. Nitrate transport in via nitrite antiport (periplasm), no gene assigned.
- ATP [cytosol] + H2O [cytosol] + Salmochelin-S4-Fe-III [periplasm] → ADP [cytosol] + H+ [cytosol] + Phosphate [cytosol] + Salmochelin-S4-Fe-III [cytosol]. Salmochelin S4 Fe III transport via ABC system periplasm, no gene assigned.
- Reduced FMN + 2 Salmochelin-S4-Fe-III → 2 Fe2+ + FMN + 2 H+ + 2 Salmochelin-S4 in the cytosol. Salmochelin S4 Fe III reduction Fe III unloading, no gene assigned.
- H+ [periplasm] + Salmochelin-S4 [periplasm] → H+ [cytosol] + Salmochelin-S4 [extracellular space]. Salmochelin S4 transport secretion periplasm, no gene assigned.
- H+ [periplasm] + Sulfate [periplasm] → H+ [cytosol] + Sulfate [cytosol]. Sulfate transport in via proton symport (periplasm to cytoplasm), no gene assigned.
- Zinc [periplasm] → Zinc [cytosol]. Zinc transport in via permease (no H+), no gene assigned.
- H+ [periplasm] + Potassium [periplasm] → H+ [cytosol] + Potassium [cytosol]. Potassium transport in via proton symport (periplasm), encoded by WP_089354973.1.
- Potassium [cytosol] + H+ [periplasm] → H+ [cytosol] + Potassium [periplasm]. Potassium transport out via proton antiport (periplasm), encoded by WP_089357355.1.